Protein glycosylation in Syncephalastrum racemosum

Class: Protein modification. Proteins placed by automatic annotation (unreviewed entries).

Member: UDP-N-acetylglucosamine--dolichyl-phosphate N-acetylglucosaminephosphotransferase (EC 2.7.8.15). Genes: BCR43DRAFT_440745 (A0A1X2HBC6)
  a di-trans,poly-cis-dolichyl phosphate + UDP-N-acetyl-alpha-D-glucosamine = an N-acetyl-alpha-D-glucosaminyl-diphospho-di-trans,poly-cis-dolichol + UMP [RHEA:13289]
Member: dolichyldiphosphatase (EC 3.6.1.43). Genes: BCR43DRAFT_211493 (A0A1X2HII5)
  a di-trans,poly-cis-dolichyl diphosphate + H2O = a di-trans,poly-cis-dolichyl phosphate + phosphate + H(+) [RHEA:14385]
Member: dolichyl-phosphate-mannose--protein mannosyltransferase (EC 2.4.1.109). Genes: BCR43DRAFT_444192 (A0A1X2H5Q5), BCR43DRAFT_525364 (A0A1X2HAG7), BCR43DRAFT_547064 (A0A1X2HCR8), BCR43DRAFT_434572 (A0A1X2HNQ6)
  a di-trans,poly-cis-dolichyl beta-D-mannosyl phosphate + L-seryl-[protein] = 3-O-(alpha-D-mannosyl)-L-seryl-[protein] + a di-trans,poly-cis-dolichyl phosphate + H(+) [RHEA:17377]
  a di-trans,poly-cis-dolichyl beta-D-mannosyl phosphate + L-threonyl-[protein] = 3-O-(alpha-D-mannosyl)-L-threonyl-[protein] + a di-trans,poly-cis-dolichyl phosphate + H(+) [RHEA:53396]
Member: dolichyl-phosphate beta-D-mannosyltransferase (EC 2.4.1.83). Genes: BCR43DRAFT_486435 (A0A1X2HP14)
  a di-trans,poly-cis-dolichyl phosphate + GDP-alpha-D-mannose = a di-trans,poly-cis-dolichyl beta-D-mannosyl phosphate + GDP [RHEA:21184]
Member: dolichyl-diphosphooligosaccharide--protein glycotransferase (EC 2.4.99.18). Genes: BCR43DRAFT_488736 (A0A1X2HKJ0)
  a di-trans,poly-cis-dolichyl diphosphooligosaccharide + L-asparaginyl-[protein] = N(4)-(oligosaccharide-(1->4)-N-acetyl-beta-D-glucosaminyl-(1->4)-N-acetyl-beta-D-glucosaminyl)-L-asparaginyl-[protein] + a di-trans,poly-cis-dolichyl diphosphate + H(+) [RHEA:22980]
Member: GDP-Man:Man2GlcNAc2-PP-dolichol alpha-1,6-mannosyltransferase (EC 2.4.1.257); GDP-Man:Man1GlcNAc2-PP-dolichol alpha-1,3-mannosyltransferase (EC 2.4.1.132). Genes: BCR43DRAFT_438300 (A0A1X2HH00)
  an alpha-D-Man-(1->3)-beta-D-Man-(1->4)-beta-D-GlcNAc-(1->4)-alpha-D-GlcNAc-diphospho-di-trans,poly-cis-dolichol + GDP-alpha-D-mannose = an alpha-D-Man-(1->3)-[alpha-D-Man-(1->6)]-beta-D-Man-(1->4)-beta-D-GlcNAc-(1->4)-alpha-D-GlcNAc-diphospho-di-trans,poly-cis-dolichol + GDP + H(+) [RHEA:29519]
  a beta-D-Man-(1->4)-beta-D-GlcNAc-(1->4)-alpha-D-GlcNAc-diphospho-di-trans,poly-cis-dolichol + GDP-alpha-D-mannose = an alpha-D-Man-(1->3)-beta-D-Man-(1->4)-beta-D-GlcNAc-(1->4)-alpha-D-GlcNAc-diphospho-di-trans,poly-cis-dolichol + GDP + H(+) [RHEA:29515]
Member: GDP-Man:Man3GlcNAc2-PP-dolichol alpha-1,2-mannosyltransferase (EC 2.4.1.131). Genes: BCR43DRAFT_492818 (A0A1X2HAV6)
  an alpha-D-Man-(1->3)-[alpha-D-Man-(1->6)]-beta-D-Man-(1->4)-beta-D-GlcNAc-(1->4)-alpha-D-GlcNAc-diphospho-di-trans,poly-cis-dolichol + 2 GDP-alpha-D-mannose = an alpha-D-Man-(1->2)-alpha-D-Man-(1->2)-alpha-D-Man-(1->3)-[alpha-D-Man-(1->6)]-beta-D-Man-(1->4)-beta-D-GlcNAc-(1->4)-alpha-D-GlcNAc-diphospho-di-trans,poly-cis-dolichol + 2 GDP + 2 H(+) [RHEA:29523]
Member: dolichyl-P-Man:Man5GlcNAc2-PP-dolichol alpha-1,3-mannosyltransferase (EC 2.4.1.258). Genes: BCR43DRAFT_429904 (A0A1X2HTD8)
  an alpha-D-Man-(1->2)-alpha-D-Man-(1->2)-alpha-D-Man-(1->3)-[alpha-D-Man-(1->6)]-beta-D-Man-(1->4)-beta-D-GlcNAc-(1->4)-alpha-D-GlcNAc-diphospho-di-trans,poly-cis-dolichol + a di-trans,poly-cis-dolichyl beta-D-mannosyl phosphate = an alpha-D-Man-(1->2)-alpha-D-Man-(1->2)-alpha-D-Man-(1->3)-[alpha-D-Man-(1->3)-alpha-D-Man-(1->6)]-beta-D-Man-(1->4)-beta-D-GlcNAc-(1->4)-alpha-D-GlcNAc-diphospho-di-trans,poly-cis-dolichol + a di-trans,poly-cis-dolichyl phosphate + H(+) [RHEA:29527]
Member: dolichyl-P-Man:Man7GlcNAc2-PP-dolichol alpha-1,6-mannosyltransferase (EC 2.4.1.260). Genes: BCR43DRAFT_491175 (A0A1X2HBH4)
  an alpha-D-Man-(1->2)-alpha-D-Man-(1->2)-alpha-D-Man-(1->3)-[alpha-D-Man-(1->2)-alpha-D-Man-(1->3)-alpha-D-Man-(1->6)]-beta-D-Man-(1->4)-beta-D-GlcNAc-(1->4)-alpha-D-GlcNAc-diphospho-di-trans,poly-cis-dolichol + a di-trans,poly-cis-dolichyl beta-D-mannosyl phosphate = an alpha-D-Man-(1->2)-alpha-D-Man-(1->2)-alpha-D-Man-(1->3)-[alpha-D-Man-(1->2)-alpha-D-Man-(1->3)-[alpha-D-Man-(1->6)]-alpha-D-Man-(1->6)]-beta-D-Man-(1->4)-beta-D-GlcNAc-(1->4)-alpha-D-GlcNAc-diphospho-di-trans,poly-cis-dolichol + a di-trans,poly-cis-dolichyl phosphate + H(+) [RHEA:29535]
Member: dolichyl-P-Glc:Glc1Man9GlcNAc2-PP-dolichol alpha-1,3-glucosyltransferase (EC 2.4.1.265). Genes: BCR43DRAFT_530982 (A0A1X2HBI5)
  an alpha-D-Glc-(1->3)-alpha-D-Man-(1->2)-alpha-D-Man-(1->2)-alpha-D-Man-(1->3)-[alpha-D-Man-(1->2)-alpha-D-Man-(1->3)-[alpha-D-Man-(1->2)-alpha-D-Man-(1->6)]-alpha-D-Man-(1->6)]-beta-D-Man-(1->4)-beta-D-GlcNAc-(1->4)-alpha-D-GlcNAc-diphospho-di-trans,poly-cis-dolichol + a di-trans,poly-cis-dolichyl beta-D-glucosyl phosphate = an alpha-D-Glc-(1->3)-alpha-D-Glc-(1->3)-alpha-D-Man-(1->2)-alpha-D-Man-(1->2)-alpha-D-Man-(1->3)-[alpha-D-Man-(1->2)-alpha-D-Man-(1->3)-[alpha-D-Man-(1->2)-alpha-D-Man-(1->6)]-alpha-D-Man-(1->6)]-beta-D-Man-(1->4)-beta-D-GlcNAc-(1->4)-alpha-D-GlcNAc-diphospho-di-trans,poly-cis-dolichol + a di-trans,poly-cis-dolichyl phosphate + H(+) [RHEA:31307]
Member: ditrans,polycis-polyprenyl diphosphate synthase [(2E,6E)-farnesyl diphosphate specific] (EC 2.5.1.87). Genes: BCR43DRAFT_96919 (A0A1X2H136)
  n isopentenyl diphosphate + (2E,6E)-farnesyl diphosphate = a di-trans,poly-cis-polyprenyl diphosphate + n diphosphate [RHEA:53008]
Member: dolichyl-phosphate-mannose--protein mannosyltransferase (EC 2.4.1.109). Genes: BCR43DRAFT_460393 (A0A1X2H7U5), BCR43DRAFT_485470 (A0A1X2HMI1), BCR43DRAFT_533558 (A0A1X2HS41), BCR43DRAFT_482618 (A0A1X2HTV5)
  a di-trans,poly-cis-dolichyl beta-D-mannosyl phosphate + L-threonyl-[protein] = 3-O-(alpha-D-mannosyl)-L-threonyl-[protein] + a di-trans,poly-cis-dolichyl phosphate + H(+) [RHEA:53396]
  a di-trans,poly-cis-dolichyl beta-D-mannosyl phosphate + L-seryl-[protein] = 3-O-(alpha-D-mannosyl)-L-seryl-[protein] + a di-trans,poly-cis-dolichyl phosphate + H(+) [RHEA:17377]
Other members. Genes: BCR43DRAFT_444776 (A0A1X2H4E4), BCR43DRAFT_496808 (A0A1X2H5Y9), BCR43DRAFT_491253 (A0A1X2HBM2), BCR43DRAFT_490563 (A0A1X2HG80), BCR43DRAFT_452118 (A0A1X2HLT1), BCR43DRAFT_154175 (A0A1X2HN96), BCR43DRAFT_168236 (A0A1X2HP41), BCR43DRAFT_430926 (A0A1X2HTC1), BCR43DRAFT_482477 (A0A1X2HTP6), BCR43DRAFT_483396 (A0A1X2HV32), BCR43DRAFT_560510 (A0A1X2HWQ9)
